Organism: Pseudoclostridium thermosuccinogenes DSM 5807, genome GCF_002896855.1 (Clostridia); 3 of 4 orthologous groups of one pathway present.

- ProB, Glutamate 5-kinase (COG0263; EC 2.7.2.11): CDO33_RS14185 (WP_103080916.1, 274 aa)
  L-glutamate + ATP = L-glutamyl 5-phosphate + ADP
- ProA, Gamma-glutamyl phosphate reductase (COG0014; EC 1.2.1.41): CDO33_RS14180 (WP_103080917.1, 414 aa)
  L-glutamate 5-semialdehyde + phosphate + NADP(+) = L-glutamyl 5-phosphate + NADPH + H(+)
- ProC, Pyrroline-5-carboxylate reductase (COG0345; EC 1.5.1.2): CDO33_RS07140 (WP_103081968.1, 275 aa)
  (1) L-proline + NAD(+) = (S)-1-pyrroline-5-carboxylate + NADH + 2 H(+). (2) L-proline + NADP(+) = (S)-1-pyrroline-5-carboxylate + NADPH + 2 H(+)
Not found in this genome: OCDMu (COG2423)

Pathway or system: Proline biosynthesis.
